L-arabinose degradation via L-ribulose in Mycolicibacterium bacteremicum

Class: Carbohydrate degradation. Proteins placed by automatic annotation (unreviewed entries).

Sub-pathway: D-xylulose 5-phosphate from L-arabinose (bacterial route)
Step 1 of 3: L-arabinose isomerase (EC 5.3.1.4). Genes: araA (BST17_14355, A0A1W9YWU7)
  beta-L-arabinopyranose = L-ribulose [RHEA:14821]
Step 2 of 3: ribulokinase (EC 2.7.1.16). Genes: araB (BST17_14365, A0A1W9YWV4)
  D-ribulose + ATP = D-ribulose 5-phosphate + ADP + H(+) [RHEA:17601]
  L-ribulose + ATP = L-ribulose 5-phosphate + ADP + H(+) [RHEA:22072]
